Organism: Homo sapiens
Evidence: text mining, prediction, high-throughput screens or automatic expansion of pathway diagrams; not curated as such by hand

Text-mined or predicted regulation:
- Transcription factors without a cited paper, each regulates transcription of [this gene product]: EGR1, ETS1, FOS, FOXA1, SPI1 [PAZAR, DoRothEA confidence D]; NRF1, TAF1, YY1 [ENCODE-proximal]; STAT1 [HOCOMOCO, JASPAR, PAZAR, DoRothEA confidence C]; THAP11 [ReMap, DoRothEA confidence D]

Target: PSMA2
Identifier: P25787
Protein name: Proteasome subunit alpha type-2